Organism: Arabidopsis thaliana
Source: MapMan bin assignment (MapMan store resource 532)

Genes assigned to this bin (2):
- PHO2 (phosphate 2)
- UBC23 (ubiquitin-conjugating enzyme 23)

MapMan bin: Nutrient uptake > phosphorus assimilation > phosphate homeostasis > E2 ubiquitin-conjugating protein (PHO2)
Identifier: 25.3.3.1
Parent bin: Nutrient uptake > phosphorus assimilation > phosphate homeostasis
